FRA10AC1: predicted functional interactions
Reactome functional interaction network. Organism: Homo sapiens.

FRA10AC1 has a predicted functional interaction (classifier score) with PRPF3 (0.91).